Pathway: Protein export - Blautia hydrogenotrophica
KEGG pathway bhv03060
Organism: Blautia hydrogenotrophica (Prokaryotes > Bacteria > Clostridia > Blautia)
Derived from the reference map by orthology, which does not show that the pathway is active here.
Class: Genetic Information Processing > Folding, sorting and degradation

[Genes]
secY (BLHYD_26080): Protein translocase subunit SecY [K03076]
BLHYD_01590: hypothetical protein [K03073]
BLHYD_23370: hypothetical protein [K03075]
secDF (BLHYD_11790): Protein translocase subunit SecDF [K12257]
BLHYD_18770: hypothetical protein [K03210]
secA (BLHYD_03450): Protein translocase subunit SecA [K03070; EC 7.4.2.8]
ffh (BLHYD_15150): Signal recognition particle protein [K03106; EC 3.6.5.4]
ftsY (BLHYD_15010): Signal recognition particle receptor FtsY [K03110]
sipT (BLHYD_15220): Signal peptidase I T [K03100; EC 3.4.21.89]
lepB (BLHYD_16820): Signal peptidase I [K03100; EC 3.4.21.89]
BLHYD_25100: hypothetical protein [K03100; EC 3.4.21.89]
lspA_1 (BLHYD_16360): Lipoprotein signal peptidase [K03101; EC 3.4.23.36]
lspA_2 (BLHYD_28110): Lipoprotein signal peptidase [K03101; EC 3.4.23.36]
